A KEGG organism pathway
Organism: Methanocaldococcus sp. FS406-22 (Prokaryotes > Archaea > Methanobacteriota > Methanocaldococcus)
Genes are placed on KEGG's reference pathway by orthology. The organism may not use every step.
Only part of this genome's gene assignments is listed here.

Reactions:
* Sedoheptulose 7-phosphate <=> D-glycero-beta-D-manno-Heptose 7-phosphate (R05645, EC 5.3.1.28). Catalysed by D-sedoheptulose 7-phosphate isomerase: MFS40622_0411.
* D-Glucose 1-phosphate => dTDP-glucose. dTTP + D-Glucose 1-phosphate <=> Diphosphate + dTDP-glucose (R02328, EC 2.7.7.24). Catalysed by UDP-N-acetylglucosamine diphosphorylase / glucose-1-phosphate thymidylyltransferase / UDP-N-acetylgalactosamine diphosphorylase / glucosamine-1-phosphate N-acetyltransferase / galactosamine-1-phosphate N-acetyltransferase: MFS40622_1224.
* Sedoheptulose 7-phosphate <=> D-glycero-alpha-D-manno-Heptose 7-phosphate (R09769, EC 5.3.1.28). Catalysed by D-sedoheptulose 7-phosphate isomerase: MFS40622_0411.
* N-Acetyl-alpha-D-glucosamine 1-phosphate => UDP-N-acetyl-alpha-D-glucosamine. UTP + N-Acetyl-alpha-D-glucosamine 1-phosphate <=> Diphosphate + UDP-N-acetyl-alpha-D-glucosamine (R00416, EC 2.7.7.23). Catalysed by UDP-N-acetylglucosamine diphosphorylase / glucose-1-phosphate thymidylyltransferase / UDP-N-acetylgalactosamine diphosphorylase / glucosamine-1-phosphate N-acetyltransferase / galactosamine-1-phosphate N-acetyltransferase: MFS40622_1224.

This pathway is O-Antigen nucleotide sugar biosynthesis - Methanocaldococcus sp. FS406-22.
KEGG pathway mfs00541
Class: Metabolism > Glycan biosynthesis and metabolism
